Pathway: Glycerophospholipid metabolism - Rheinheimera sp. D18
KEGG pathway rhh00564
Organism: Rheinheimera sp. D18 (Prokaryotes > Bacteria > other Gammaproteobacteria > Rheinheimera)
Derived from the reference map by orthology, which does not show that the pathway is active here.
Class: Metabolism > Lipid metabolism

Phosphatidylethanolamine (PE) biosynthesis, PA => PS => PE (module M00093, complete in this genome):
Step 1: Phosphatidate => CDP-diacylglycerol. CTP + Phosphatidate <=> Diphosphate + CDP-diacylglycerol (R01799, EC 2.7.7.41). Catalysed by phosphatidate cytidylyltransferase: E0Z06_11495.
Step 2: CDP-diacylglycerol => Phosphatidylserine. CDP-diacylglycerol + L-Serine <=> CMP + Phosphatidylserine (R01800, EC 2.7.8.8). Catalysed by CDP-diacylglycerol---serine O-phosphatidyltransferase: pssA (E0Z06_10765).
Step 3: Phosphatidylserine => Phosphatidylethanolamine. Phosphatidylserine <=> Phosphatidylethanolamine + CO2 (R02055, EC 4.1.1.65). Catalysed by phosphatidylserine decarboxylase: psd (E0Z06_12335).

Further reactions:
1,2-Diacyl-sn-glycerol => Phosphatidate. ATP + 1,2-Diacyl-sn-glycerol <=> ADP + Phosphatidate (R02240, EC 2.7.1.107). Catalysed by diacylglycerol kinase (ATP): E0Z06_13200.
Phosphatidylcholine => 1-Acyl-sn-glycero-3-phosphocholine. Phosphatidylcholine + H2O <=> 1-Acyl-sn-glycero-3-phosphocholine + Fatty acid (R01315, EC 3.1.1.4). Catalysed by phospholipase A1/A2: E0Z06_14125.
Phosphatidylcholine => 2-Acyl-sn-glycero-3-phosphocholine. Phosphatidylcholine + H2O <=> 2-Acyl-sn-glycero-3-phosphocholine + Fatty acid (R01316, EC 3.1.1.32). Catalysed by phospholipase A1/A2: E0Z06_14125.
sn-Glycero-3-phosphocholine => sn-Glycerol 3-phosphate + Choline. sn-Glycero-3-phosphocholine + H2O <=> Choline + sn-Glycerol 3-phosphate (R01030, EC 3.1.4.46). Catalysed by glycerophosphoryl diester phosphodiesterase: E0Z06_12340.
sn-Glycerol 3-phosphate <=> Glycerone phosphate. sn-Glycerol 3-phosphate + NAD+ <=> Glycerone phosphate + NADH + H+ (R00842, EC 1.1.1.94). Catalysed by glycerol-3-phosphate dehydrogenase (NAD(P)+): gpsA (E0Z06_11735).
1-Acyl-sn-glycerol 3-phosphate => Phosphatidate. Phosphatidate + CoA <=> 1-Acyl-sn-glycerol 3-phosphate + Acyl-CoA (R02241, EC 2.3.1.51). Catalysed by 1-acyl-sn-glycerol-3-phosphate acyltransferase: E0Z06_01985.
sn-Glycerol 3-phosphate <=> Glycerone phosphate. sn-Glycerol 3-phosphate + NADP+ <=> Glycerone phosphate + NADPH + H+ (R00844, EC 1.1.1.94). Catalysed by glycerol-3-phosphate dehydrogenase (NAD(P)+): gpsA.
sn-Glycerol 3-phosphate <=> Glycerone phosphate. sn-Glycerol 3-phosphate + FAD <=> Glycerone phosphate + FADH2 (R00848, EC 1.1.5.3). Catalysed by glycerol-3-phosphate dehydrogenase: E0Z06_00825.
sn-Glycerol 3-phosphate => 1-Acyl-sn-glycerol 3-phosphate. sn-Glycerol 3-phosphate + Acyl-CoA <=> 1-Acyl-sn-glycerol 3-phosphate + CoA (R00851, EC 2.3.1.15). Catalysed by glycerol-3-phosphate O-acyltransferase: plsB (E0Z06_00580).
sn-Glycerol 3-phosphate => 1-Acyl-sn-glycerol 3-phosphate. Acyl phosphate + sn-Glycerol 3-phosphate <=> 1-Acyl-sn-glycerol 3-phosphate + Orthophosphate (R12241, EC 2.3.1.275). Catalysed by acyl phosphate:glycerol-3-phosphate acyltransferase: plsY (E0Z06_01865).
Phosphatidylserine => 2-Acyl-sn-glycero-3-phosphoserine. Phosphatidylserine + H2O <=> 2-Acyl-sn-glycero-3-phosphoserine + Fatty acid (R04034, EC 3.1.1.32). Catalysed by phospholipase A1/A2: E0Z06_14125.
Phosphatidylethanolamine => 1-Acyl-sn-glycero-3-phosphoethanolamine. Phosphatidylethanolamine + H2O <=> 1-Acyl-sn-glycero-3-phosphoethanolamine + Fatty acid (R02053, EC 3.1.1.4). Catalysed by phospholipase A1/A2: E0Z06_14125.
sn-Glycero-3-phosphoethanolamine => Ethanolamine + sn-Glycerol 3-phosphate. sn-Glycero-3-phosphoethanolamine + H2O <=> Ethanolamine + sn-Glycerol 3-phosphate (R01470, EC 3.1.4.46). Catalysed by glycerophosphoryl diester phosphodiesterase: E0Z06_12340.
Phosphatidylethanolamine => 2-Acyl-sn-glycero-3-phosphoethanolamine. Phosphatidylethanolamine + H2O <=> 2-Acyl-sn-glycero-3-phosphoethanolamine + Fatty acid (R02054, EC 3.1.1.32). Catalysed by phospholipase A1/A2: E0Z06_14125.
CDP-diacylglycerol => Phosphatidylglycerophosphate. CDP-diacylglycerol + sn-Glycerol 3-phosphate <=> CMP + Phosphatidylglycerophosphate (R01801, EC 2.7.8.5). Catalysed by CDP-diacylglycerol---glycerol-3-phosphate 3-phosphatidyltransferase: pgsA (E0Z06_07120).
Phosphatidylglycerophosphate => Phosphatidylglycerol. Phosphatidylglycerophosphate + H2O <=> Phosphatidylglycerol + Orthophosphate (R02029, EC 3.1.3.27). Catalysed by phosphatidylglycerophosphatase A: E0Z06_05305.

Other genes on the map:
E0Z06_11720: alpha/beta fold hydrolase [K01048; EC 3.1.1.5]

Modules complete in this genome:
Phosphatidylethanolamine (PE) biosynthesis, PA => PS => PE (M00093)
